Aminobenzoate degradation - Streptomyces secundicynarae
KEGG pathway ssec00627
Organism: Streptomyces secundicynarae (Prokaryotes > Bacteria > Actinomycetota > Streptomyces)
Projected from a reference pathway through KEGG orthologs, so not all of it need apply to this organism.
Only part of this genome's gene assignments is listed here.
Class: Metabolism > Xenobiotics biodegradation and metabolism

## Reactions
* Benzonitrile => Benzamide. Benzonitrile + H2O <=> Benzamide (R05596, EC 4.2.1.84). Catalysed by nitrile hydratase subunit alpha: nthA (ABZO29_27085).
